Protein translocation > nucleus > nucleocytoplasmic transport > Ran-activating protein (Ran-GAP)
Medicago truncatula, MapMan bin assignment (PLAZA 5.0)

Identifier: 23.5.1.4
Parent bin: Protein translocation > nucleus > nucleocytoplasmic transport

Genes assigned to this bin (2):
- Medtr1g105040
- Medtr1g072250
